Organism: Tepidibacillus decaturensis. Proteins placed by automatic annotation (unreviewed entries).

Sub-pathway: D-fructose 6-phosphate from N-acetylneuraminate
Step 5 of 5: glucosamine-6-phosphate deaminase (EC 3.5.99.6). Genes: nagB (U473_09820, A0A135L5S4)
  alpha-D-glucosamine 6-phosphate + H2O = beta-D-fructose 6-phosphate + NH4(+) [RHEA:12172]

Pathway: N-acetylneuraminate degradation (amino-sugar metabolism) in Tepidibacillus decaturensis.
